Organism: Medicago truncatula
Source: PlantRegMap
Method: promoter motif matches that lie in conserved elements or pass the FunTFBS conservation filter

Targets with a functional binding site (FunTFBS) (300):
Medtr0021s0270, Medtr0049s0090, Medtr0053s0020, Medtr0286s0010, Medtr1g009980, Medtr1g014080, Medtr1g014710, Medtr1g016310, Medtr1g017170, Medtr1g017340, Medtr1g018180, Medtr1g019360, Medtr1g023210, Medtr1g024840, Medtr1g025290, Medtr1g034340, Medtr1g041585, Medtr1g041800, Medtr1g041810, Medtr1g046730, Medtr1g049370, Medtr1g050502, Medtr1g053970, Medtr1g061730, Medtr1g062160,
Medtr1g062200, Medtr1g064280, Medtr1g068930, Medtr1g070520, Medtr1g072600, Medtr1g072610, Medtr1g073640, Medtr1g077090, Medtr1g081760, Medtr1g083400, Medtr1g083440, Medtr1g086350, Medtr1g087330, Medtr1g087500, Medtr1g087520, Medtr1g094035, Medtr1g096580, Medtr1g100090, Medtr1g100623, Medtr1g101130, Medtr1g101283, Medtr1g101680, Medtr1g102430, Medtr1g102830, Medtr1g103450,
Medtr1g103620, Medtr1g104720, Medtr1g108340, Medtr1g108710, Medtr1g109550, Medtr1g110760, Medtr2g007990, Medtr2g008750, Medtr2g011690, Medtr2g013080, Medtr2g013370, Medtr2g014050, Medtr2g014410, Medtr2g020240, Medtr2g020950, Medtr2g022120, Medtr2g022560, Medtr2g026550, Medtr2g026670, Medtr2g029120, Medtr2g034550, Medtr2g034810, Medtr2g035740, Medtr2g040160, Medtr2g049780,
Medtr2g064650, Medtr2g073370, Medtr2g081250, Medtr2g088720, Medtr2g089140, Medtr2g091170, Medtr2g095440, Medtr2g096940, Medtr2g097900, Medtr2g098310, Medtr2g099740, Medtr2g101820, Medtr2g437680, Medtr2g450740, Medtr3g023780, Medtr3g025970, Medtr3g028590, Medtr3g031320, Medtr3g047380, Medtr3g051280, Medtr3g064700, Medtr3g067715, Medtr3g069030, Medtr3g073320, Medtr3g074130,
Medtr3g075030, Medtr3g075470, Medtr3g077950, Medtr3g078310, Medtr3g081170, Medtr3g084860, Medtr3g084870, Medtr3g085370, Medtr3g086630, Medtr3g086910, Medtr3g087590, Medtr3g088795, Medtr3g088895, Medtr3g090955, Medtr3g092670, Medtr3g092780, Medtr3g094740, Medtr3g094770, Medtr3g096555, Medtr3g098430, Medtr3g099010, Medtr3g100230, Medtr3g102310, Medtr3g103090, Medtr3g104700,
Medtr3g106700, Medtr3g108700, Medtr3g108910, Medtr3g109870, Medtr3g110065, Medtr3g110405, Medtr3g112190, Medtr3g113090, Medtr3g113920, Medtr3g115210, Medtr3g115900, Medtr3g116760, Medtr3g118520, Medtr3g435480, Medtr3g467390, Medtr3g491890, Medtr4g006290, Medtr4g007300, Medtr4g007540, Medtr4g009960, Medtr4g011020, Medtr4g011180, Medtr4g016730, Medtr4g016960, Medtr4g017250,
Medtr4g019990, Medtr4g020460, Medtr4g028080, Medtr4g033230, Medtr4g033265, Medtr4g050190, Medtr4g053530, Medtr4g054960, Medtr4g063705, Medtr4g063925, Medtr4g066100, Medtr4g067290, Medtr4g067300, Medtr4g070810, Medtr4g071210, Medtr4g072990, Medtr4g073410, Medtr4g074080, Medtr4g077730, Medtr4g077740, Medtr4g078410, Medtr4g078710, Medtr4g081010, Medtr4g085550, Medtr4g087690,
Medtr4g088500, Medtr4g094508, Medtr4g095330, Medtr4g097540, Medtr4g098710, Medtr4g100510, Medtr4g100630, Medtr4g102790, Medtr4g103840, Medtr4g104360, Medtr4g105020, Medtr4g107010, Medtr4g108880, Medtr4g113600, Medtr4g114120, Medtr4g119630, Medtr4g119860, Medtr4g125600, Medtr4g128220, Medtr4g129020, Medtr4g129620, Medtr4g130400, Medtr4g131020, Medtr4g134210, Medtr4g134780,
Medtr5g004770, Medtr5g007030, Medtr5g007040, Medtr5g011250, Medtr5g015090, Medtr5g020580, Medtr5g023170, Medtr5g023180, Medtr5g025500, Medtr5g025570, Medtr5g025800, Medtr5g027200, Medtr5g029230, Medtr5g029910, Medtr5g034440, Medtr5g038900, Medtr5g041910, Medtr5g054100, Medtr5g055680, Medtr5g059200, Medtr5g066490, Medtr5g072020, Medtr5g077245, Medtr5g080680, Medtr5g080800,
Medtr5g082070, Medtr5g083340, Medtr5g083980, Medtr5g095740, Medtr6g011360, Medtr6g013530, Medtr6g015350, Medtr6g017260, Medtr6g024090, Medtr6g042530, Medtr6g045260, Medtr6g060570, Medtr6g083900, Medtr6g085070, Medtr6g090380, Medtr6g090535, Medtr6g092930, Medtr6g477770, Medtr6g477860, Medtr7g006470, Medtr7g007010, Medtr7g007200, Medtr7g007210, Medtr7g010580, Medtr7g017360,
Medtr7g017400, Medtr7g018170, Medtr7g018280, Medtr7g032240, Medtr7g053200, Medtr7g058930, Medtr7g059010, Medtr7g061018, Medtr7g063440, Medtr7g069480, Medtr7g070220, Medtr7g071110, Medtr7g073520, Medtr7g074890, Medtr7g077380, Medtr7g080270, Medtr7g084300, Medtr7g086350, Medtr7g088070, Medtr7g092820, Medtr7g094890, Medtr7g095960, Medtr7g096990, Medtr7g099610, Medtr7g101070,
Medtr7g102790, Medtr7g103030, Medtr7g108730, Medtr7g109280, Medtr7g109920, Medtr7g112330, Medtr8g012620, Medtr8g014740, Medtr8g019480, Medtr8g021330, Medtr8g027100, Medtr8g028150, Medtr8g028410, Medtr8g028480, Medtr8g037205, Medtr8g037315, Medtr8g039980, Medtr8g069760, Medtr8g075190, Medtr8g088250, Medtr8g089420, Medtr8g096840, Medtr8g104410, Medtr8g461030, Medtr8g468330

Targets with a motif in a conserved element (267):
Medtr0002s0360, Medtr0002s0800, Medtr0003s0620, Medtr0009s0120, Medtr0021s0190, Medtr0021s0200, Medtr0082s0090, Medtr0082s0100, Medtr0103s0010, Medtr0153s0020, Medtr0182s0050, Medtr0398s0030, Medtr0512s0010, Medtr1g007860, Medtr1g010140, Medtr1g010290, Medtr1g012620, Medtr1g014270, Medtr1g019760, Medtr1g026550, Medtr1g028300, Medtr1g030480, Medtr1g037460, Medtr1g041155, Medtr1g057650,
Medtr1g060620, Medtr1g061895, Medtr1g067320, Medtr1g069920, Medtr1g070970, Medtr1g072790, Medtr1g076190, Medtr1g076500, Medtr1g080472, Medtr1g082420, Medtr1g082430, Medtr1g082760, Medtr1g087710, Medtr1g088965, Medtr1g090780, Medtr1g093240, Medtr1g094045, Medtr1g094155, Medtr1g094780, Medtr1g096530, Medtr1g098700, Medtr1g100627, Medtr1g101600, Medtr1g102360, Medtr1g102580,
Medtr1g102800, Medtr1g102900, Medtr1g104710, Medtr1g112940, Medtr1g115240, Medtr1g115950, Medtr1g116565, Medtr1g116947, Medtr2g006290, Medtr2g006520, Medtr2g008730, Medtr2g010450, Medtr2g010460, Medtr2g021300, Medtr2g023890, Medtr2g023980, Medtr2g038410, Medtr2g042720, Medtr2g043230, Medtr2g049420, Medtr2g070460, Medtr2g071620, Medtr2g071740, Medtr2g071760, Medtr2g078780,
Medtr2g080010, Medtr2g087820, Medtr2g090060, Medtr2g096360, Medtr2g096640, Medtr2g101990, Medtr2g104750, Medtr3g010160, Medtr3g014000, Medtr3g019070, Medtr3g033520, Medtr3g037730, Medtr3g051190, Medtr3g052060, Medtr3g064980, Medtr3g065570, Medtr3g069570, Medtr3g075230, Medtr3g077000, Medtr3g077350, Medtr3g077580, Medtr3g080150, Medtr3g085155, Medtr3g086940, Medtr3g090940,
Medtr3g093050, Medtr3g093970, Medtr3g095040, Medtr3g095560, Medtr3g095840, Medtr3g099767, Medtr3g103300, Medtr3g103360, Medtr3g104390, Medtr3g104550, Medtr3g104810, Medtr3g105200, Medtr3g106710, Medtr3g109922, Medtr3g110395, Medtr3g114530, Medtr3g114870, Medtr3g117270, Medtr3g449930, Medtr3g461490, Medtr3g463080, Medtr3g466770, Medtr3g498725, Medtr4g007130, Medtr4g014670,
Medtr4g029540, Medtr4g048040, Medtr4g056600, Medtr4g061270, Medtr4g061827, Medtr4g061847, Medtr4g061920, Medtr4g063040, Medtr4g063090, Medtr4g063200, Medtr4g063240, Medtr4g063280, Medtr4g063570, Medtr4g064020, Medtr4g064983, Medtr4g068190, Medtr4g068200, Medtr4g073040, Medtr4g075290, Medtr4g077590, Medtr4g080083, Medtr4g081130, Medtr4g082900, Medtr4g085990, Medtr4g086190,
Medtr4g088150, Medtr4g088485, Medtr4g089080, Medtr4g089135, Medtr4g091550, Medtr4g094715, Medtr4g098490, Medtr4g101450, Medtr4g103960, Medtr4g104410, Medtr4g107290, Medtr4g108590, Medtr4g112780, Medtr4g113740, Medtr4g113750, Medtr4g114770, Medtr4g114785, Medtr4g116190, Medtr4g124080, Medtr4g125000, Medtr4g125080, Medtr4g129270, Medtr4g131060, Medtr4g132430, Medtr4g134220,
Medtr5g004940, Medtr5g008850, Medtr5g011580, Medtr5g011780, Medtr5g015480, Medtr5g016100, Medtr5g018250, Medtr5g021730, Medtr5g024180, Medtr5g032070, Medtr5g045370, Medtr5g046110, Medtr5g080060, Medtr5g081880, Medtr5g081950, Medtr5g084930, Medtr5g085200, Medtr5g089490, Medtr5g094650, Medtr5g096570, Medtr5g097480, Medtr5g098280, Medtr6g004770, Medtr6g009130, Medtr6g013750,
Medtr6g016545, Medtr6g018300, Medtr6g024145, Medtr6g045273, Medtr6g061930, Medtr6g084120, Medtr6g088500, Medtr7g007220, Medtr7g010470, Medtr7g011160, Medtr7g013730, Medtr7g023750, Medtr7g035300, Medtr7g039320, Medtr7g055873, Medtr7g062230, Medtr7g067490, Medtr7g069750, Medtr7g069980, Medtr7g072310, Medtr7g075220, Medtr7g075860, Medtr7g082740, Medtr7g084560, Medtr7g086370,
Medtr7g090930, Medtr7g096590, Medtr7g099200, Medtr7g100335, Medtr7g103280, Medtr7g106820, Medtr7g108070, Medtr7g108735, Medtr7g110790, Medtr7g111350, Medtr7g113640, Medtr7g114660, Medtr7g116150, Medtr7g116360, Medtr7g446190, Medtr8g005430, Medtr8g005550, Medtr8g006580, Medtr8g006605, Medtr8g013720, Medtr8g018230, Medtr8g024260, Medtr8g027430, Medtr8g028265, Medtr8g032570,
Medtr8g062240, Medtr8g063200, Medtr8g063500, Medtr8g072330, Medtr8g073345, Medtr8g075350, Medtr8g076620, Medtr8g080180, Medtr8g088420, Medtr8g088720, Medtr8g092170, Medtr8g093620, Medtr8g096700, Medtr8g102550, Medtr8g102830, Medtr8g104820, Medtr8g106840

Regulon: Medtr7g088090 targets
